# Fructose and mannose metabolism - Desulfosarcina sp. BuS5
KEGG pathway desb00051
Organism: Desulfosarcina sp. BuS5 (Prokaryotes > Bacteria > Thermodesulfobacteriota > Desulfosarcina)
Genes are placed on KEGG's reference pathway by orthology. The organism may not use every step.
Class: Metabolism > Carbohydrate metabolism

GDP-L-Fuc biosynthesis, GDP-Man => GDP-L-Fuc (module M01016, complete in this genome):
Step 1: GDP-mannose => GDP-4-dehydro-6-deoxy-D-mannose. GDP-mannose <=> GDP-4-dehydro-6-deoxy-D-mannose + H2O (R00888, EC 4.2.1.47). Catalysed by GDPmannose 4,6-dehydratase: BuS5_01171, BuS5_03705.
Step 2: GDP-4-dehydro-6-deoxy-D-mannose => GDP-L-fucose. GDP-L-fucose + NADP+ <=> GDP-4-dehydro-6-deoxy-D-mannose + NADPH + H+ (R05692, EC 1.1.1.271). Catalysed by GDP-L-fucose synthase: BuS5_01172.

Modules complete in this genome:
- GDP-L-Fuc biosynthesis, GDP-Man => GDP-L-Fuc (M01016)
